EMBL GEMs Pelagirhabdus alkalitolerans S5: Glycolysis / Gluconeogenesis
Organism: Pelagirhabdus alkalitolerans S5
20 reactions and 30 genes.
The model file names no subsystems; reactions are grouped by the subsystem or pathway that their identifiers have in BiGG, VMH, KEGG or MetaCyc, so a group may be only a fragment of its pathway.

1. Alcohol dehydrogenase (ethanol, NADP), EC 1.1.1.1, 1.1.1.184, 1.1.1.2
   Ethanol + Nicotinamide adenine dinucleotide phosphate ⇌ Acetaldehyde + H+ + Nicotinamide adenine dinucleotide phosphate - reduced  (cytosol)
   Genes: WP_090795452.1 or WP_090797021.1

2. Enolase, EC 4.2.1.11
   D-Glycerate 2-phosphate ⇌ H2O + Phosphoenolpyruvate  (cytosol)
   Genes: WP_090797231.1

3. Pyruvate kinase, EC 2.7.1.40
   ADP + H+ + Phosphoenolpyruvate → ATP + Pyruvate  (cytosol)
   Genes: WP_090793965.1

4. L-lactate dehydrogenase, EC 1.1.1.27
   L-Lactate + Nicotinamide adenine dinucleotide ⇌ H+ + Nicotinamide adenine dinucleotide - reduced + Pyruvate  (cytosol)
   Genes: WP_090797244.1

5. Pyruvate dehydrogenase, EC 2.3.1.12
   Coenzyme A + Nicotinamide adenine dinucleotide + Pyruvate → Acetyl-CoA + CO2 + Nicotinamide adenine dinucleotide - reduced  (cytosol)
   Genes: (WP_090792695.1 and WP_090792697.1 and WP_090792700.1) or (WP_090792693.1 and WP_090792695.1 and WP_090792697.1 and WP_090792700.1)

6. Glycine-cleavage complex, EC 1.8.1.4
   Nicotinamide adenine dinucleotide + Dihydrolipolprotein → H+ + Nicotinamide adenine dinucleotide - reduced + Lipoylprotein  (cytosol)
   Genes: WP_090792700.1

7. Phosphoglycerate mutase, EC 5.4.2.12
   D-Glycerate 2-phosphate ⇌ 3-Phospho-D-glycerate  (cytosol)
   Genes: WP_090793331.1 or WP_090793491.1

8. Phosphoglycerate kinase, EC 2.7.2.3
   3-Phospho-D-glycerate + ATP ⇌ 3-Phospho-D-glyceroyl phosphate + ADP  (cytosol)
   Genes: WP_090797237.1

9. Glyceraldehyde-3-phosphate dehydrogenase, EC 1.2.1.59
   Glyceraldehyde 3-phosphate + Nicotinamide adenine dinucleotide + Phosphate ⇌ 3-Phospho-D-glyceroyl phosphate + H+ + Nicotinamide adenine dinucleotide - reduced  (cytosol)
   Genes: WP_090797240.1

10. Fructose-bisphosphate aldolase, EC 4.1.2.13
   D-Fructose 1,6-bisphosphate ⇌ Dihydroxyacetone phosphate + Glyceraldehyde 3-phosphate  (cytosol)
   Genes: WP_090791733.1

11. Triose-phosphate isomerase, EC 5.3.1.1
   Dihydroxyacetone phosphate ⇌ Glyceraldehyde 3-phosphate  (cytosol)
   Genes: WP_090797236.1

12. Glucose-6-phosphate phosphatase, EC 3.1.3.9
   D-Glucose 6-phosphate + H2O → D-Glucose + Phosphate  (cytosol)
   Genes: WP_090791912.1 or WP_090794848.1

13. Hexokinase (D-glucose:ATP), EC 2.7.1.2
   ATP + D-Glucose → ADP + D-Glucose 6-phosphate + H+  (cytosol)
   Genes: WP_090792113.1 or WP_090794571.1 or WP_090796459.1 or WP_090797095.1

14. Glucose-6-phosphate isomerase, EC 5.3.1.9
   D-Glucose 6-phosphate ⇌ D-Fructose 6-phosphate  (cytosol)
   Genes: WP_090796656.1

15. Phosphofructokinase, EC 2.7.1.11
   ATP + D-Fructose 6-phosphate → ADP + D-Fructose 1,6-bisphosphate + H+  (cytosol)
   Genes: WP_090794799.1 or WP_090796176.1

16. 1,4-alpha-glucan branching enzyme (glycogen -> bglycogen), EC 2.4.1.18
   Glycogen → Branching glycogen  (cytosol)
   Genes: WP_090795775.1

17. Glycogen phosphorylase, EC 2.4.1.1
   Branching glycogen + Phosphate → D-Glucose 1-phosphate  (cytosol)

18. Glucose-1-phosphate adenylyltransferase, EC 2.7.7.27
   ATP + D-Glucose 1-phosphate + H+ → ADPglucose + Diphosphate  (cytosol)
   Genes: WP_090791593.1 or WP_090795779.1 or WP_090795782.1

19. Glycogen synthase (ADPGlc), EC 2.4.1.21
   ADPglucose → ADP + Glycogen + H+  (cytosol)
   Genes: WP_090795786.1

20. Glycogen phosphorylase
   Glycogen + Phosphate → D-Glucose 1-phosphate  (cytosol)
   Genes: WP_090795372.1 or WP_090795775.1